RNA biosynthesis > RNA polymerase III-dependent transcription > TFIIIe transcription factor complex
Oryza sativa Kitaake, MapMan bin assignment (PLAZA 5.0)

Identifier: 15.4.5
Parent bin: RNA biosynthesis > RNA polymerase III-dependent transcription
Child terms with annotated genes: RNA biosynthesis > RNA polymerase III-dependent transcription > TFIIIe transcription factor complex > component RPC82 (1); RNA biosynthesis > RNA polymerase III-dependent transcription > TFIIIe transcription factor complex > component RPC34 (1); RNA biosynthesis > RNA polymerase III-dependent transcription > TFIIIe transcription factor complex > component RPC31 (1)

RNA biosynthesis > RNA polymerase III-dependent transcription > TFIIIe transcription factor complex > component RPC82 (1):
- OsKitaake01g279000

RNA biosynthesis > RNA polymerase III-dependent transcription > TFIIIe transcription factor complex > component RPC34 (1):
OsKitaake06g206800

RNA biosynthesis > RNA polymerase III-dependent transcription > TFIIIe transcription factor complex > component RPC31 (1):
OsKitaake07g226400
